L-proline biosynthesis in Galerina marginata CBS 339.88

Class: Amino-acid biosynthesis. Proteins placed by automatic annotation (unreviewed entries).

Sub-pathway: L-glutamate 5-semialdehyde from L-glutamate
Step 2 of 2: glutamate-5-semialdehyde dehydrogenase (EC 1.2.1.41). Genes: GALMADRAFT_60721 (A0A067TBT8)
  L-glutamate 5-semialdehyde + phosphate + NADP(+) = L-glutamyl 5-phosphate + NADPH + H(+) [RHEA:19541]

Sub-pathway: L-proline from L-glutamate 5-semialdehyde
Step 1 of 1: pyrroline-5-carboxylate reductase (EC 1.5.1.2). Genes: GALMADRAFT_221636 (A0A067TPC5)
  L-proline + NADP(+) = (S)-1-pyrroline-5-carboxylate + NADPH + 2 H(+) [RHEA:14109]

Not placed at a step:
Other members. Genes: GALMADRAFT_245341 (A0A067T4Y2)
